Organism: Promicromonospora citrea. Proteins placed by automatic annotation (unreviewed entries).

Member: cytochrome-c oxidase (EC 7.1.1.9). Genes: ctaD1 (GCM10010102_35970, A0A8H9GML0)
  4 Fe(II)-[cytochrome c] + O2 + 8 H(+)(in) = 4 Fe(III)-[cytochrome c] + 2 H2O + 4 H(+)(out) [RHEA:11436]

Pathway: oxidative phosphorylation (energy metabolism) in Promicromonospora citrea.
